EMBL GEMs Asticcacaulis biprosthecum C19: Reactions with no subsystem
Organism: Asticcacaulis biprosthecum C19
11 reactions and 9 genes.

reaction | equation | compartment | EC | gene rule | PMID
L-alanine dehydrogenase | H+ + Nicotinamide adenine dinucleotide - reduced + Ammonium + Pyruvate => L-Alanine + H2O + Nicotinamide adenine dinucleotide | cytosol | 1.4.1.1 | WP_006272647.1 | -
Biomass reaction | 0.000215957 10-Formyltetrahydrofolate + 0.497466 L-Alanine + 0.000215957 S-Adenosyl-L-methionine + 0.286451 L-Arginine + 0.233442 L-Asparagine + 0.233442 L-Aspartate + 52.4155 ATP + 0.00504062 Calcium + 0.00504062 Chloride + 0.000557809 Coenzyme A + 9.68419e-05 Co2+ + 0.129292 CTP + 0.000686609 Cu2+ + 0.0886878 L-Cysteine + 0.0253397 DATP + 0.0261638 DCTP + 0.0261638 DGTP + 0.0253397 DTTP + 0.000215957 Flavin adenine dinucleotide oxidized + 0.00650293 Fe2+ + 0.00756142 Fe3+ + 0.254849 L-Glutamine + 0.254849 L-Glutamate + 0.59329 Glycine + 0.208303 GTP + 47.0666 H2O + 0.0917461 L-Histidine + 0.281354 L-Isoleucine + 0.189029 Potassium + 0.436303 L-Leucine + 0.332324 L-Lysine + 0.148832 L-Methionine + 0.00840103 Magnesium + 0.000215957 5,10-Methylenetetrahydrofolate + 0.000669178 Mn2+ + 9.68419e-05 Menaquinol 8 + 0.00177318 Nicotinamide adenine dinucleotide + 0.000432883 Nicotinamide adenine dinucleotide phosphate + 0.179414 L-Phenylalanine + 0.214074 L-Proline + 0.000215957 Pyridoxal 5'-phosphate + 0.000215957 Riboflavin + 0.208977 L-Serine + 0.004201 Sulfate + 0.000215957 5,6,7,8-Tetrahydrofolate + 0.000215957 Thiamine diphosphate + 0.245675 L-Threonine + 0.0550478 L-Tryptophan + 0.133541 L-Tyrosine + 0.0968419 Undecaprenyl-diphospho-N-acetylmuramoyl-(N-acetylglucosamine)-L-ala-D-glu-meso-2,6-diaminopimeloyl-D-ala-D-ala + 0.139553 UTP + 0.409798 L-Valine + 0.000330231 Zinc => 52.2462 ADP + 52.2462 H+ + 52.242 Phosphate + 0.749462 Diphosphate | cytosol | - | - | -
3 hydroxyacyl CoA dehydratase  3 hydroxydodecanoyl CoA | (S)-3-Hydroxydodecanoyl-CoA <=> H2O + Trans Dodec 2 enoyl CoA | cytosol | - | WP_006274846.1 | -
Glutaredoxin reductase | Glutaredoxin (oxidized) + 2 Reduced glutathione => Glutaredoxin (reduced) + Oxidized glutathione | cytosol | 1.8.4.2 | WP_006271731.1 or WP_006274936.1 | -
SCYSSL | 2 Reduced glutathione + S-Sulfo-L-cysteine <=> L-Cysteine + Oxidized glutathione + H+ + Sulfite | cytosol | - | - | -
3 hydroxyacyl CoA dehydrogenase  acetoacetyl CoA | Acetoacetyl-CoA + H+ + Nicotinamide adenine dinucleotide - reduced <=> Nicotinamide adenine dinucleotide + S 3 Hydroxybutyryl CoA | cytosol | - | WP_006271683.1 | -
3 hydroxyacyl CoA dehydratase  3 hydroxybutanoyl CoA | S 3 Hydroxybutyryl CoA <=> Crotonoyl-CoA + H2O | cytosol | - | WP_006274846.1 | -
Hydroxymethylglutaryl CoA synthase (ir) | Acetoacetyl-CoA + Acetyl-CoA + H2O => Coenzyme A + H+ + Hydroxymethylglutaryl CoA | cytosol | 2.3.3.10 | - | -
Acetohydroxy acid isomeroreductase | (S)-2-Acetolactate + H+ + Nicotinamide adenine dinucleotide phosphate - reduced => (R)-2,3-Dihydroxy-3-methylbutanoate + Nicotinamide adenine dinucleotide phosphate | cytosol | 1.1.1.86 | WP_006272396.1 or WP_006273567.1 | -
Phosphoglycerate kinase | 3-Phospho-D-glyceroyl phosphate + ADP <=> 3-Phospho-D-glycerate + ATP | cytosol | - | WP_006273428.1 | -
Phosphoglycerate mutase | 3-Phospho-D-glycerate <=> D-Glycerate 2-phosphate | cytosol | 5.4.2.12 | WP_006274972.1 | -